# Multi-process regulation > phosphatidylinositol and inositol phosphate system > degradation > phosphatidylinositol phospholipase C (PI-PLC)

Organism: Trochodendron aralioides
Source: MapMan bin assignment (PLAZA 5.0)

Genes assigned to this bin (7):
TAR623G0440, TAR633G1134, TAR633G2019, TAR636G1110, TAR636G1202, TAR636G1371, TAR636G3627

Identifier: 27.5.2.8
Parent bin: Multi-process regulation > phosphatidylinositol and inositol phosphate system > degradation
